Carbohydrate-active enzymes of one genome, by CAZy family (locus or protein name [GenBank protein]).
Glycoside Hydrolases (GH) in 38 proteins; GlycosylTransferases (GT) in 25 proteins; Carbohydrate Esterases (CE) in 2 proteins; Carbohydrate-Binding Modules (CBM) in 6 proteins

GH1
  G8B20_05850 [UNL46211.1]
  G8B20_09160 [UNL46780.1]
  G8B20_05085 [UNL46076.1]
  G8B20_01365 [UNL45456.1]
  G8B20_01385 [UNL45460.1]
  G8B20_01335 [UNL45451.1]
GH2
  G8B20_05065 [UNL46073.1]
GH3
  G8B20_05310 [UNL46114.1]
  G8B20_06090 (BglX) [UNL46251.1]
GH4
  G8B20_02145 [UNL45592.1]
GH8
  G8B20_06620 (fragment) [UNL46978.1]
GH13
  G8B20_03810 (TreC) [UNL45850.1]
  G8B20_09075 (GtfA) [UNL46763.1]
  G8B20_06845 [UNL46387.1]
  G8B20_04980 (GtfA) [UNL46058.1]
  G8B20_04655 [UNL46003.1]
  G8B20_08795 [UNL46719.1]
GH13+CBM26
  G8B20_10035 [UNL46998.1]
GH25
  G8B20_04950 [UNL46054.1]
  G8B20_07170 [UNL46449.1]
  G8B20_04240 [UNL45927.1]
  G8B20_02380 [UNL45633.1]
GH31
  G8B20_06455 [UNL46317.1]
  G8B20_08495 [UNL46667.1]
GH32
  G8B20_07975 [UNL46568.1]
GH36
  G8B20_05115 [UNL46081.1]
  G8B20_04985 [UNL46059.1]
  G8B20_09080 [UNL46764.1]
GH42
  G8B20_05050 [UNL46070.1]
GH43
  G8B20_06095 (fragment) [UNL46252.1]
  G8B20_06100 (fragment) [UNL46253.1]
GH65
  G8B20_04645 [UNL46001.1]
GH73
  G8B20_08995 [UNL46752.1]
  G8B20_06265 [UNL46279.1]
GH170
  G8B20_02810 [UNL45707.1]
  G8B20_04775 [UNL46024.1]
GT2
  G8B20_06025 [UNL46239.1]
  G8B20_06535 [UNL46332.1]
  G8B20_06625 [UNL46979.1]
  G8B20_05690 [UNL46183.1]
  G8B20_05710 [UNL46187.1]
GT4
  G8B20_05705 [UNL46186.1]
  G8B20_05685 [UNL46182.1]
  G8B20_05680 [UNL46181.1]
  G8B20_06220 [UNL46271.1]
  G8B20_03790 [UNL45846.1]
  G8B20_05695 [UNL46184.1]
  G8B20_00845 [UNL45376.1]
  G8B20_00840 [UNL45375.1]
GT8
  G8B20_09550 [UNL46841.1]
  G8B20_09545 [UNL46840.1]
  G8B20_09540 [UNL46839.1]
GT26
  G8B20_06215 [UNL46270.1]
GT28
  G8B20_04415 (MurG) [UNL45961.1]
GT32
  G8B20_06250 [UNL46277.1]
GT51
  G8B20_03115 [UNL45754.1]
  G8B20_01145 [UNL45422.1]
GT119
  G8B20_04290 [UNL45937.1]
  G8B20_05315 [UNL46115.1]
GT125
  G8B20_05700 [UNL46185.1]
GTnc
  G8B20_05720 [UNL46189.1]
CE7
  G8B20_05110 [UNL46080.1]
CE9
  G8B20_06450 (NagA) [UNL46316.1]
CBM34+GH13
  G8B20_04650 [UNL46002.1]
CBM41+CBM48+GH13
  G8B20_00110 (PulA) [UNL45259.1]
CBM48
  G8B20_06855 (fragment) [UNL45240.1]
CBM50
  G8B20_04055 [UNL45893.1]

This is Lactobacillus amylovorus L4.